Organism: Fusarium flagelliforme. Proteins placed by automatic annotation (unreviewed entries).

Sub-pathway: FMN from riboflavin (ATP route)
Step 1 of 1: riboflavin kinase (EC 2.7.1.26). Genes: FIE12Z_10911 (A0A395MAH0), FIE12Z_6005 (A0A395MP71)
  riboflavin + ATP = FMN + ADP + H(+) [RHEA:14357]

Pathway: FMN biosynthesis (cofactor biosynthesis) in Fusarium flagelliforme.
